Organism: Phycicoccus duodecadis. Proteins placed by automatic annotation (unreviewed entries).

Member: phosphatidylglycerol--prolipoprotein diacylglyceryl transferase (EC 2.5.1.145). Genes: lgt (ATL31_3251, A0A2N3YND6)
  L-cysteinyl-[prolipoprotein] + a 1,2-diacyl-sn-glycero-3-phospho-(1'-sn-glycerol) = an S-1,2-diacyl-sn-glyceryl-L-cysteinyl-[prolipoprotein] + sn-glycerol 1-phosphate + H(+) [RHEA:56712]

Pathway: lipoprotein biosynthesis (diacylglyceryl transfer) (protein modification) in Phycicoccus duodecadis.
